One subsystem of KBase model GCF_000230955.2, a genome-scale metabolic model of Halobacterium sp. DL1: 30 reactions and 5 genes.
The model file names no subsystems; reactions are grouped by the subsystem or pathway that their identifiers have in BiGG, VMH, KEGG or MetaCyc, so a group may be only a fragment of its pathway.

1. Phosphatidylserine syntase (n-C14:0), EC 2.7.8.8
   L-Serine + CDP-1,2-ditetradecanoylglycerol -> CMP + 2 H+ + phosphatidylserine ditetradecanoyl  (cytosol)
   Genes: HALDL1_RS06535

2. Phosphatidylserine decarboxylase (n-C14:0), EC 4.1.1.65
   2 H+ + phosphatidylserine ditetradecanoyl <-> CO2 + phosphatidylethanolamine ditetradecanoyl  (cytosol)
   Genes: HALDL1_RS00670

3. Phosphatidylserine syntase (n-C16:1), EC 2.7.8.8
   L-Serine + CDP-1,2-dihexadec-9-enoylglycerol -> CMP + 2 H+ + phosphatidylserine dihexadec-9-enoyl  (cytosol)
   Genes: HALDL1_RS06535

4. Phosphatidylserine decarboxylase (n-C16:1), EC 4.1.1.65
   2 H+ + phosphatidylserine dihexadec-9-enoyl <-> CO2 + phosphatidylethanolamine dihexadec-9enoyl  (cytosol)
   Genes: HALDL1_RS00670

5. Glycerophosphodiester phosphodiesterase (Glycerophosphoglycerol), EC 3.1.4.46
   H2O + Glycerophosphoglycerol <-> H+ + Glycerol-3-phosphate + Glycerol  (cytosol)
   Genes: HALDL1_RS11825 and HALDL1_RS12305

6. Phosphatidylglycerol synthase (n-C16:0), EC 2.7.8.5
   Glycerol-3-phosphate + CDP-1,2-dihexadecanoylglycerol <-> CMP + Phosphatidylglycerophosphate dihexadecanoyl  (cytosol)
   Genes: HALDL1_RS09310

7. Phosphatidylglycerol synthase (n-C18:1), EC 2.7.8.5
   Glycerol-3-phosphate + CDP-1,2-dioctadec-11-enoylglycerol <-> CMP + Phosphatidylglycerophosphate dioctadec-11-enoyl  (cytosol)
   Genes: HALDL1_RS09310

8. Phosphatidylglycerol synthase (n-C18:0), EC 2.7.8.5
   Glycerol-3-phosphate + CDP-1,2-dioctadecanoylglycerol <-> CMP + Phosphatidylglycerophosphate dioctadecanoyl  (cytosol)
   Genes: HALDL1_RS09310

9. Phosphatidylglycerol synthase (n-C14:1), EC 2.7.8.5
   Glycerol-3-phosphate + CDP-1,2-ditetradec-7-enoylglycerol <-> CMP + Phosphatidylglycerophosphate ditetradec-7-enoyl  (cytosol)
   Genes: HALDL1_RS09310

10. sn-Glycero-3-phosphoethanolamine glycerophosphohydrolase, EC 3.1.4.2, 3.1.4.46
   H2O + Glycerophosphoethanolamine <-> H+ + Glycerol-3-phosphate + Aminoethanol  (cytosol)
   Genes: HALDL1_RS11825 and HALDL1_RS12305

11. Phosphatidylglycerol synthase (n-C14:0), EC 2.7.8.5
   Glycerol-3-phosphate + CDP-1,2-ditetradecanoylglycerol <-> CMP + Phosphatidylglycerophosphate ditetradecanoyl  (cytosol)
   Genes: HALDL1_RS09310

12. Phosphatidylglycerol synthase (n-C12:0), EC 2.7.8.5
   Glycerol-3-phosphate + CDP-1,2-didodecanoylglycerol <-> CMP + Phosphatidylglycerophosphate didodecanoyl  (cytosol)
   Genes: HALDL1_RS09310

13. Phosphatidylglycerol synthase (n-C16:1), EC 2.7.8.5
   Glycerol-3-phosphate + CDP-1,2-dihexadec-9-enoylglycerol <-> CMP + Phosphatidylglycerophosphate dihexadec-9-enoyl  (cytosol)
   Genes: HALDL1_RS09310

14. sn-Glycero-3-phosphocholine glycerophosphohydrolase, EC 3.1.4.2, 3.1.4.46
   H2O + Glycerophosphocholine -> H+ + Glycerol-3-phosphate + Choline  (cytosol)
   Genes: HALDL1_RS11825 and HALDL1_RS12305

15. Phosphatidylserine syntase (n-C12:0), EC 2.7.8.8
   L-Serine + CDP-1,2-didodecanoylglycerol -> CMP + 2 H+ + phosphatidylserine didodecanoyl  (cytosol)
   Genes: HALDL1_RS06535

16. Phosphatidylserine decarboxylase (n-C12:0), EC 4.1.1.65
   2 H+ + phosphatidylserine didodecanoyl <-> CO2 + phosphatidylethanolamine didodecanoyl  (cytosol)
   Genes: HALDL1_RS00670

17. Phosphatidylserine syntase (n-C18:1), EC 2.7.8.8
   L-Serine + CDP-1,2-dioctadec-11-enoylglycerol -> CMP + 2 H+ + phosphatidylserine dioctadec-11-enoyl  (cytosol)
   Genes: HALDL1_RS06535

18. Phosphatidylserine decarboxylase (n-C18:1), EC 4.1.1.65
   2 H+ + phosphatidylserine dioctadec-11-enoyl <-> CO2 + phosphatidylethanolamine dioctadec-11-enoyl  (cytosol)
   Genes: HALDL1_RS00670

19. Phosphatidylserine syntase (n-C14:1), EC 2.7.8.8
   L-Serine + CDP-1,2-ditetradec-7-enoylglycerol -> CMP + 2 H+ + phosphatidylserine ditetradec-7-enoyl  (cytosol)
   Genes: HALDL1_RS06535

20. Phosphatidylserine decarboxylase (n-C14:1), EC 4.1.1.65
   2 H+ + phosphatidylserine ditetradec-7-enoyl <-> CO2 + phosphatidylethanolamine ditetradec-7-enoyl  (cytosol)
   Genes: HALDL1_RS00670

21. Phosphatidylserine syntase (n-C16:0), EC 2.7.8.8
   L-Serine + CDP-1,2-dihexadecanoylglycerol -> CMP + 2 H+ + phosphatidylserine dihexadecanoyl  (cytosol)
   Genes: HALDL1_RS06535

22. Phosphatidylserine decarboxylase (n-C16:0), EC 4.1.1.65
   2 H+ + phosphatidylserine dihexadecanoyl <-> CO2 + phosphatidylethanolamine dihexadecanoyl  (cytosol)
   Genes: HALDL1_RS00670

23. sn-Glycerol-3-phosphate:NAD+ 2-oxidoreductase, EC 1.1.1.8, 1.1.1.94
   NADH + H+ + Glycerone-phosphate -> NAD + Glycerol-3-phosphate  (cytosol)

24. CDP-diacylglycerol synthetase (n-C18:0), EC 2.7.7.41
   CTP + 1,2-dioctadecanoyl-sn-glycerol 3-phosphate -> PPi + H+ + CDP-1,2-dioctadecanoylglycerol  (cytosol)

25. Phosphatidylserine syntase (n-C18:0), EC 2.7.8.8
   L-Serine + CDP-1,2-dioctadecanoylglycerol -> CMP + 2 H+ + phosphatidylserine dioctadecanoyl  (cytosol)
   Genes: HALDL1_RS06535

26. Phosphatidylserine decarboxylase (n-C18:0), EC 4.1.1.65
   2 H+ + phosphatidylserine dioctadecanoyl <-> CO2 + phosphatidylethanolamine dioctadecanoyl  (cytosol)
   Genes: HALDL1_RS00670

27. Lysophospholipase L1 (2-acylglycerophosphoethanolamine, n-C18:1) (periplasm), EC 3.1.1.5
   H+ + Glycerophosphoethanolamine + octadecenoate -> H2O + L-2-Lysophosphatidylethanolamine  (cytosol)

28. Phospholipase A2 (phosphatidylethanolamine, n-C18:0) (periplasm), EC 3.1.1.4
   3 H+ + ocdca + L-2-Lysophosphatidylethanolamine -> H2O + phosphatidylethanolamine dioctadecanoyl  (cytosol)

29. Lysophospholipase L1 (2-acylglycerophosphoglycerol, n-C18:0) (periplasm), EC 3.1.1.5
   H+ + ocdca + Glycerophosphoglycerol -> H2O + 1-Acyl-sn-glycero-3-phosphoglycerol octadecanoyl  (cytosol)

30. Phospholipase A2 (phosphatidylglycerol, n-C18:0) (periplasm), EC 3.1.1.4
   H+ + ocdca + 1-Acyl-sn-glycero-3-phosphoglycerol octadecanoyl -> H2O + Phosphatidylglycerol dioctadecanoyl  (cytosol)

Genes: HALDL1_RS06535, HALDL1_RS11825, HALDL1_RS12305, HALDL1_RS00670, HALDL1_RS09310

Subsystem: Glycerophospholipid metabolism